Organism: Rattus norvegicus (translated from human by orthology)
Modification: phosphorylation
Evidence: text mining, prediction, high-throughput screens or automatic expansion of pathway diagrams; not curated as such by hand; the effect may be indirect

Proteins and sites reported downstream:
1. Atf2: Thr51 [REACH; PMID 25545367]; Thr53 [REACH; PMID 25545367]
2. Eef1a2: Ser205 [Sparser; PMID 25429258]; Ser358 [Sparser; PMID 25429258]
3. Irs1: Ser302 [REACH, Sparser; PMID 11160134, 17084711, 23872396, 29880906, 33343375]
4. [this protein]: Ser63 [REACH, RLIMS-P, Sparser; PMID 10547357, 20688351, 26569339, 31533969]; Ser73 [REACH, Sparser; PMID 20688351, 31533969]
5. Kif5c: Ser176 [Sparser; PMID 26794516]
6. Map2k4: Thr259 [REACH; PMID 20082306]
7. Mapt: Ser513 [REACH, Sparser; PMID 26944284]; Thr516 [REACH, Sparser; PMID 26944284]
8. Nlrp3: Ser199 [Sparser; PMID 32929041]
9. Stat3: Ser727 [Sparser; PMID 24662938]
10. Tp53: Ser39 [REACH; PMID 8995526]

Upstream protein: Jun
Protein name: Transcription factor Jun